Triacylglycerol biosynthesis in Conidiobolus coronatus NRRL 28638

Class: Glycerolipid metabolism. Proteins placed by automatic annotation (unreviewed entries).

Member: diacylglycerol O-acyltransferase (EC 2.3.1.20). Genes: CONCODRAFT_14217 (A0A137NPE9), CONCODRAFT_11677 (A0A137NUP8), CONCODRAFT_11676 (A0A137NUP9), CONCODRAFT_43732 (A0A137NUT4), CONCODRAFT_76141 (A0A137NYL3), CONCODRAFT_79345 (A0A137P2Y3), CONCODRAFT_165721 (A0A137P345), CONCODRAFT_40093 (A0A137P4E4), CONCODRAFT_81120 (A0A137PGA9)
  an acyl-CoA + a 1,2-diacyl-sn-glycerol = a triacyl-sn-glycerol + CoA [RHEA:10868]
